Cytoskeleton organisation > actin and tubulin folding
Magnolia biondii, MapMan bin assignment (PLAZA 5.0)

Identifier: 20.3
Parent bin: Cytoskeleton organisation
Child terms with annotated genes: Cytoskeleton organisation > actin and tubulin folding > CCT chaperonin folding complex (8); Cytoskeleton organisation > actin and tubulin folding > Prefoldin co-chaperone complex (7); Cytoskeleton organisation > actin and tubulin folding > post-CCT Tubulin folding pathway (8)

Cytoskeleton organisation > actin and tubulin folding > CCT chaperonin folding complex (8):
MBI19_g25007_MAGBIO, MBI12_g29752_MAGBIO, MBI08_g21308_MAGBIO, MBI10_g17801_MAGBIO, MBI08_g05384_MAGBIO, MBI06_g36483_MAGBIO, MBI10_g05705_MAGBIO, MBI10_g10239_MAGBIO

Cytoskeleton organisation > actin and tubulin folding > Prefoldin co-chaperone complex (7):
- MBI04_g44868_MAGBIO
- MBI06_g27498_MAGBIO
- MBI07_g26358_MAGBIO
- MBI11_g07539_MAGBIO
- MBI14_g36884_MAGBIO
- MBI16_g09344_MAGBIO
- MBI19_g03261_MAGBIO

Cytoskeleton organisation > actin and tubulin folding > post-CCT Tubulin folding pathway (8):
- MBI03_g28415_MAGBIO
- MBI14_g39049_MAGBIO
- MBI05_g37046_MAGBIO
- MBI15_g14577_MAGBIO
- MBI09_g07121_MAGBIO
- MBI04_g11448_MAGBIO
- MBI04_g38566_MAGBIO
- MBI18_g40062_MAGBIO
